Phospholipid metabolism in Aliidiomarina taiwanensis

Class: Lipid metabolism. Proteins placed by automatic annotation (unreviewed entries).

Member: acyl phosphate:glycerol-3-phosphate acyltransferase (EC 2.3.1.275). Genes: plsY (CWE15_09430, A0A432X035)
  an acyl phosphate + sn-glycerol 3-phosphate = a 1-acyl-sn-glycero-3-phosphate + phosphate [RHEA:34075]
Member: phosphate acyltransferase (EC 2.3.1.274). Genes: plsX (CWE15_02415, A0A432X9H7)
  a fatty acyl-[ACP] + phosphate = an acyl phosphate + holo-[ACP] [RHEA:42292]
